Carbohydrate-active enzymes of one genome, by CAZy family (locus or protein name [GenBank protein]).
Glycoside Hydrolases (GH) in 22 proteins; GlycosylTransferases (GT) in 34 proteins; Carbohydrate Esterases (CE) in 2 proteins; Carbohydrate-Binding Modules (CBM) in 5 proteins

GH1
  U0355_10440 [WVR01159.1]
GH3
  U0355_12840 (NagZ) [WVR01569.1]
GH4
  U0355_13795 [WVR01728.1]
GH13
  U0355_12730 [WVR01551.1]
  U0355_02805 [WVR02208.1]
  U0355_10975 [WVR01255.1]
  U0355_02465 (TreC) [WVR02151.1]
GH31
  U0355_02210 [WVR02109.1]
GH32
  U0355_10165 [WVR01111.1]
  U0355_04050 [WVR02426.1]
  U0355_02670 [WVR02186.1]
GH36
  U0355_03700 [WVR02365.1]
GH42
  U0355_03725 (fragment) [WVR02369.1]
  U0355_03730 (fragment) [WVR02370.1]
GH68
  U0355_10305 [WVR01135.1]
  U0355_10310 [WVR01136.1]
GH73
  U0355_03275 [WVR02290.1]
GH126
  U0355_03465 [WVR02322.1]
  U0355_03840 [WVR02388.1]
GHnc
  U0355_09370 [WVR00965.1]
GT1
  U0355_03240 (PssE) (fragment) [WVR02285.1]
  U0355_03235 (PssD) [WVR02284.1]
GT2
  U0355_02090 [WVR02087.1]
  U0355_03400 [WVR02313.1]
  U0355_08430 [WVR00787.1]
  U0355_09830 [WVR01048.1]
  U0355_03460 [WVR02321.1]
  U0355_03845 [WVR02389.1]
  U0355_03390 [WVR02311.1]
  U0355_03635 [WVR02935.1]
  U0355_02105 [WVR02090.1]
GT4
  U0355_03595 (fragment) [WVR02934.1]
  U0355_03385 [WVR02310.1]
  U0355_02095 [WVR02088.1]
  U0355_12910 [WVR01583.1]
  U0355_03550 (fragment) [WVR02337.1]
  U0355_07310 (fragment) [WVR00584.1]
  U0355_03590 (fragment) [WVR02345.1]
  U0355_03230 (fragment) [WVR02283.1]
  U0355_03225 (fragment) [WVR02282.1]
  U0355_03360 (fragment) [WVR02306.1]
  U0355_09350 (PelF) [WVR00961.1]
  U0355_12905 [WVR01582.1]
  U0355_07065 (BshA) [WVR00540.1]
GT5
  U0355_01375 (GlgA) [WVR01960.1]
GT26
  U0355_03265 [WVR02288.1]
GT28
  U0355_11465 [WVR02992.1]
GT51
  U0355_05245 (fragment) [WVR02629.1]
  U0355_11100 [WVR01279.1]
  U0355_07120 (fragment) [WVR00550.1]
GT119
  U0355_02115 (fragment) [WVR02092.1]
  U0355_08205 [WVR00745.1]
  U0355_02110 (fragment) [WVR02091.1]
GT133
  U0355_12915 [WVR01584.1]
CE4+CBM50+CBM50+CBM50
  U0355_12255 [WVR01466.1]
CE9
  U0355_02840 (NagA) [WVR02214.1]
CBM34+GH13
  U0355_01385 [WVR01961.1]
CBM48+GH13
  U0355_01360 (GlgB) [WVR01957.1]
CBM50
  U0355_07285 [WVR00579.1]
CBM50+CBM50
  U0355_03310 [WVR02297.1]

The entry described above is Salimicrobium sp. PL1-032A.